Clusters of the STRING functional association network
Organism: Ophiocordyceps sp. camponotisaundersi

GPI-anchor, and Heat-labile enterotoxin, A chain: CP533_6001 (1,3-beta-glucanosyltransferase); CP533_3847 (Uncharacterized protein); CP533_6154 (Uncharacterized protein); CP533_6157 (1,3-beta-glucanosyltransferase); CP533_1238 (Uncharacterized protein)
Mixed, incl. Cytochrome complex, and Chitin binding: CP533_1950 (Uncharacterized protein); CP533_3905 (Uncharacterized protein); CP533_4680 (Uncharacterized protein); CP533_6212 (Uncharacterized protein); CP533_1532 (Hce2 domain-containing protein); CP533_1544 (Uncharacterized protein); CP533_1072 (Uncharacterized protein); CP533_0371 (Putative chitinase); CP533_1363 (Uncharacterized protein); CP533_5231 (Uncharacterized protein); CP533_3046 (Uncharacterized protein); CP533_2596 (LysM domain-containing protein); CP533_6428 (Uncharacterized protein); CP533_0358 (Protoheme IX farnesyltransferase, mitochondrial); CP533_3011 (JmjC domain-containing protein); CP533_3343 (PXA domain-containing protein); CP533_5755 (Putative chitinase); CP533_4653 (Uncharacterized protein); CP533_6276 (Uncharacterized protein); CP533_6479 (HIG1 domain-containing protein); CP533_0584 (Cytochrome b-c1 complex subunit 7); CP533_3975 (Uncharacterized protein); CP533_0383 (Uncharacterized protein); CP533_4529 (Uncharacterized protein); CP533_2303 (Uncharacterized protein); CP533_3855 (Uncharacterized protein); CP533_5745 (Cytochrome c domain-containing protein); CP533_2613 (Glyco_18 domain-containing protein); CP533_3992 (Uncharacterized protein); CP533_4294 (Uncharacterized protein); CP533_6438 (UCR_hinge domain-containing protein); CP533_2278 (Cytochrome c domain-containing protein); CP533_0158 (Hce2 domain-containing protein); CP533_4492 (Uncharacterized protein); CP533_0933 (Uncharacterized protein); CP533_4123 (Putative chitinase); CP533_5497 (Uncharacterized protein); CP533_5267 (Uncharacterized protein); CP533_6491 (AB hydrolase-1 domain-containing protein); CP533_0613 (Cytochrome c oxidase subunit); CP533_3869 (HIG1 domain-containing protein); CP533_5874 (Uncharacterized protein); CP533_3968 (Uncharacterized protein); CP533_1205 (Uncharacterized protein); CP533_2168 (Cytochrome b-c1 complex subunit Rieske, mitochondrial); CP533_3561 (Putative chitinase); CP533_0246 (Putative chitinase); CP533_5090 (Uncharacterized protein); CP533_1275 (Uncharacterized protein); CP533_6577 (Coiled-coil_56 domain-containing protein); CP533_2463 (Uncharacterized protein); CP533_0193 (Uncharacterized protein); CP533_2099 (Uncharacterized protein); CP533_2458 (Uncharacterized protein); CP533_1164 (Uncharacterized protein); CP533_3497 (Uncharacterized protein); CP533_5917 (Uncharacterized protein); CP533_1615 (SURF1-like protein); CP533_1667 (Putative chitinase)
Mixed, incl. Cytochrome complex, and Chitin binding: CP533_1950 (Uncharacterized protein); CP533_3905 (Uncharacterized protein); CP533_4680 (Uncharacterized protein); CP533_6212 (Uncharacterized protein); CP533_1532 (Hce2 domain-containing protein); CP533_1544 (Uncharacterized protein); CP533_1072 (Uncharacterized protein); CP533_0371 (Putative chitinase); CP533_1363 (Uncharacterized protein); CP533_5231 (Uncharacterized protein); CP533_3046 (Uncharacterized protein); CP533_2596 (LysM domain-containing protein); CP533_6428 (Uncharacterized protein); CP533_0358 (Protoheme IX farnesyltransferase, mitochondrial); CP533_3343 (PXA domain-containing protein); CP533_5755 (Putative chitinase); CP533_4653 (Uncharacterized protein); CP533_6276 (Uncharacterized protein); CP533_6479 (HIG1 domain-containing protein); CP533_0584 (Cytochrome b-c1 complex subunit 7); CP533_3975 (Uncharacterized protein); CP533_0383 (Uncharacterized protein); CP533_4529 (Uncharacterized protein); CP533_2303 (Uncharacterized protein); CP533_3855 (Uncharacterized protein); CP533_5745 (Cytochrome c domain-containing protein); CP533_2613 (Glyco_18 domain-containing protein); CP533_4294 (Uncharacterized protein); CP533_6438 (UCR_hinge domain-containing protein); CP533_2278 (Cytochrome c domain-containing protein); CP533_0158 (Hce2 domain-containing protein); CP533_4492 (Uncharacterized protein); CP533_0933 (Uncharacterized protein); CP533_4123 (Putative chitinase); CP533_5497 (Uncharacterized protein); CP533_5267 (Uncharacterized protein); CP533_0613 (Cytochrome c oxidase subunit); CP533_3869 (HIG1 domain-containing protein); CP533_5874 (Uncharacterized protein); CP533_3968 (Uncharacterized protein); CP533_1205 (Uncharacterized protein); CP533_2168 (Cytochrome b-c1 complex subunit Rieske, mitochondrial); CP533_3561 (Putative chitinase); CP533_5090 (Uncharacterized protein); CP533_1275 (Uncharacterized protein); CP533_6577 (Coiled-coil_56 domain-containing protein); CP533_2463 (Uncharacterized protein); CP533_0193 (Uncharacterized protein); CP533_2458 (Uncharacterized protein); CP533_1164 (Uncharacterized protein); CP533_3497 (Uncharacterized protein); CP533_1615 (SURF1-like protein); CP533_1667 (Putative chitinase)
Cytochrome complex, and Chitin binding: CP533_1950 (Uncharacterized protein); CP533_3905 (Uncharacterized protein); CP533_4680 (Uncharacterized protein); CP533_6212 (Uncharacterized protein); CP533_1532 (Hce2 domain-containing protein); CP533_1072 (Uncharacterized protein); CP533_1363 (Uncharacterized protein); CP533_5231 (Uncharacterized protein); CP533_3046 (Uncharacterized protein); CP533_2596 (LysM domain-containing protein); CP533_6428 (Uncharacterized protein); CP533_0358 (Protoheme IX farnesyltransferase, mitochondrial); CP533_5755 (Putative chitinase); CP533_4653 (Uncharacterized protein); CP533_6276 (Uncharacterized protein); CP533_6479 (HIG1 domain-containing protein); CP533_0584 (Cytochrome b-c1 complex subunit 7); CP533_3975 (Uncharacterized protein); CP533_0383 (Uncharacterized protein); CP533_4529 (Uncharacterized protein); CP533_2303 (Uncharacterized protein); CP533_3855 (Uncharacterized protein); CP533_5745 (Cytochrome c domain-containing protein); CP533_2613 (Glyco_18 domain-containing protein); CP533_4294 (Uncharacterized protein); CP533_6438 (UCR_hinge domain-containing protein); CP533_2278 (Cytochrome c domain-containing protein); CP533_0158 (Hce2 domain-containing protein); CP533_4492 (Uncharacterized protein); CP533_0933 (Uncharacterized protein); CP533_4123 (Putative chitinase); CP533_5497 (Uncharacterized protein); CP533_5267 (Uncharacterized protein); CP533_0613 (Cytochrome c oxidase subunit); CP533_3869 (HIG1 domain-containing protein); CP533_5874 (Uncharacterized protein); CP533_3968 (Uncharacterized protein); CP533_1205 (Uncharacterized protein); CP533_2168 (Cytochrome b-c1 complex subunit Rieske, mitochondrial); CP533_3561 (Putative chitinase); CP533_5090 (Uncharacterized protein); CP533_1275 (Uncharacterized protein); CP533_2463 (Uncharacterized protein); CP533_0193 (Uncharacterized protein); CP533_2458 (Uncharacterized protein); CP533_1164 (Uncharacterized protein); CP533_3497 (Uncharacterized protein); CP533_1667 (Putative chitinase)
Cytochrome complex, and Chitin binding: CP533_1950 (Uncharacterized protein); CP533_3905 (Uncharacterized protein); CP533_4680 (Uncharacterized protein); CP533_6212 (Uncharacterized protein); CP533_1363 (Uncharacterized protein); CP533_5231 (Uncharacterized protein); CP533_3046 (Uncharacterized protein); CP533_2596 (LysM domain-containing protein); CP533_6428 (Uncharacterized protein); CP533_0358 (Protoheme IX farnesyltransferase, mitochondrial); CP533_5755 (Putative chitinase); CP533_6276 (Uncharacterized protein); CP533_6479 (HIG1 domain-containing protein); CP533_0584 (Cytochrome b-c1 complex subunit 7); CP533_3975 (Uncharacterized protein); CP533_0383 (Uncharacterized protein); CP533_4529 (Uncharacterized protein); CP533_2303 (Uncharacterized protein); CP533_3855 (Uncharacterized protein); CP533_5745 (Cytochrome c domain-containing protein); CP533_2613 (Glyco_18 domain-containing protein); CP533_4294 (Uncharacterized protein); CP533_6438 (UCR_hinge domain-containing protein); CP533_2278 (Cytochrome c domain-containing protein); CP533_4492 (Uncharacterized protein); CP533_0933 (Uncharacterized protein); CP533_4123 (Putative chitinase); CP533_5497 (Uncharacterized protein); CP533_5267 (Uncharacterized protein); CP533_0613 (Cytochrome c oxidase subunit); CP533_3869 (HIG1 domain-containing protein); CP533_5874 (Uncharacterized protein); CP533_3968 (Uncharacterized protein); CP533_1205 (Uncharacterized protein); CP533_2168 (Cytochrome b-c1 complex subunit Rieske, mitochondrial); CP533_3561 (Putative chitinase); CP533_5090 (Uncharacterized protein); CP533_1275 (Uncharacterized protein); CP533_2463 (Uncharacterized protein); CP533_0193 (Uncharacterized protein); CP533_1164 (Uncharacterized protein); CP533_3497 (Uncharacterized protein); CP533_1667 (Putative chitinase)
Cytochrome complex, and Chitin binding: CP533_1950 (Uncharacterized protein); CP533_3905 (Uncharacterized protein); CP533_4680 (Uncharacterized protein); CP533_6212 (Uncharacterized protein); CP533_1363 (Uncharacterized protein); CP533_5231 (Uncharacterized protein); CP533_3046 (Uncharacterized protein); CP533_2596 (LysM domain-containing protein); CP533_6428 (Uncharacterized protein); CP533_5755 (Putative chitinase); CP533_6276 (Uncharacterized protein); CP533_6479 (HIG1 domain-containing protein); CP533_0584 (Cytochrome b-c1 complex subunit 7); CP533_3975 (Uncharacterized protein); CP533_0383 (Uncharacterized protein); CP533_4529 (Uncharacterized protein); CP533_3855 (Uncharacterized protein); CP533_5745 (Cytochrome c domain-containing protein); CP533_2613 (Glyco_18 domain-containing protein); CP533_4294 (Uncharacterized protein); CP533_6438 (UCR_hinge domain-containing protein); CP533_2278 (Cytochrome c domain-containing protein); CP533_4123 (Putative chitinase); CP533_5497 (Uncharacterized protein); CP533_5267 (Uncharacterized protein); CP533_0613 (Cytochrome c oxidase subunit); CP533_3869 (HIG1 domain-containing protein); CP533_5874 (Uncharacterized protein); CP533_3968 (Uncharacterized protein); CP533_2168 (Cytochrome b-c1 complex subunit Rieske, mitochondrial); CP533_3561 (Putative chitinase); CP533_5090 (Uncharacterized protein); CP533_1275 (Uncharacterized protein); CP533_2463 (Uncharacterized protein); CP533_0193 (Uncharacterized protein); CP533_1667 (Putative chitinase)
Cytochrome complex, and Lysin motif: CP533_1950 (Uncharacterized protein); CP533_3905 (Uncharacterized protein); CP533_4680 (Uncharacterized protein); CP533_6212 (Uncharacterized protein); CP533_1363 (Uncharacterized protein); CP533_5231 (Uncharacterized protein); CP533_3046 (Uncharacterized protein); CP533_2596 (LysM domain-containing protein); CP533_6428 (Uncharacterized protein); CP533_6276 (Uncharacterized protein); CP533_6479 (HIG1 domain-containing protein); CP533_0584 (Cytochrome b-c1 complex subunit 7); CP533_3975 (Uncharacterized protein); CP533_0383 (Uncharacterized protein); CP533_4529 (Uncharacterized protein); CP533_3855 (Uncharacterized protein); CP533_5745 (Cytochrome c domain-containing protein); CP533_4294 (Uncharacterized protein); CP533_6438 (UCR_hinge domain-containing protein); CP533_2278 (Cytochrome c domain-containing protein); CP533_5497 (Uncharacterized protein); CP533_5267 (Uncharacterized protein); CP533_0613 (Cytochrome c oxidase subunit); CP533_3869 (HIG1 domain-containing protein); CP533_5874 (Uncharacterized protein); CP533_3968 (Uncharacterized protein); CP533_2168 (Cytochrome b-c1 complex subunit Rieske, mitochondrial); CP533_5090 (Uncharacterized protein); CP533_1275 (Uncharacterized protein); CP533_2463 (Uncharacterized protein); CP533_0193 (Uncharacterized protein)
Cytochrome complex, and Peptidase M16, N-terminal: CP533_1950 (Uncharacterized protein); CP533_3905 (Uncharacterized protein); CP533_4680 (Uncharacterized protein); CP533_1363 (Uncharacterized protein); CP533_5231 (Uncharacterized protein); CP533_3046 (Uncharacterized protein); CP533_6428 (Uncharacterized protein); CP533_6276 (Uncharacterized protein); CP533_6479 (HIG1 domain-containing protein); CP533_0584 (Cytochrome b-c1 complex subunit 7); CP533_3975 (Uncharacterized protein); CP533_4529 (Uncharacterized protein); CP533_3855 (Uncharacterized protein); CP533_5745 (Cytochrome c domain-containing protein); CP533_4294 (Uncharacterized protein); CP533_6438 (UCR_hinge domain-containing protein); CP533_2278 (Cytochrome c domain-containing protein); CP533_5497 (Uncharacterized protein); CP533_0613 (Cytochrome c oxidase subunit); CP533_3869 (HIG1 domain-containing protein); CP533_5874 (Uncharacterized protein); CP533_3968 (Uncharacterized protein); CP533_2168 (Cytochrome b-c1 complex subunit Rieske, mitochondrial); CP533_5090 (Uncharacterized protein); CP533_1275 (Uncharacterized protein); CP533_2463 (Uncharacterized protein)
Cytochrome complex, and Peptidase M16, N-terminal: CP533_1950 (Uncharacterized protein); CP533_3905 (Uncharacterized protein); CP533_4680 (Uncharacterized protein); CP533_1363 (Uncharacterized protein); CP533_5231 (Uncharacterized protein); CP533_3046 (Uncharacterized protein); CP533_6276 (Uncharacterized protein); CP533_0584 (Cytochrome b-c1 complex subunit 7); CP533_3975 (Uncharacterized protein); CP533_4529 (Uncharacterized protein); CP533_3855 (Uncharacterized protein); CP533_5745 (Cytochrome c domain-containing protein); CP533_6438 (UCR_hinge domain-containing protein); CP533_2278 (Cytochrome c domain-containing protein); CP533_5497 (Uncharacterized protein); CP533_0613 (Cytochrome c oxidase subunit); CP533_5874 (Uncharacterized protein); CP533_3968 (Uncharacterized protein); CP533_2168 (Cytochrome b-c1 complex subunit Rieske, mitochondrial); CP533_5090 (Uncharacterized protein); CP533_2463 (Uncharacterized protein)
Cytochrome complex: CP533_3905 (Uncharacterized protein); CP533_4680 (Uncharacterized protein); CP533_5231 (Uncharacterized protein); CP533_3046 (Uncharacterized protein); CP533_6276 (Uncharacterized protein); CP533_0584 (Cytochrome b-c1 complex subunit 7); CP533_3975 (Uncharacterized protein); CP533_3855 (Uncharacterized protein); CP533_2278 (Cytochrome c domain-containing protein); CP533_5497 (Uncharacterized protein); CP533_0613 (Cytochrome c oxidase subunit); CP533_5874 (Uncharacterized protein); CP533_3968 (Uncharacterized protein); CP533_2168 (Cytochrome b-c1 complex subunit Rieske, mitochondrial); CP533_5090 (Uncharacterized protein); CP533_2463 (Uncharacterized protein)
Cytochrome complex: CP533_3046 (Uncharacterized protein); CP533_6276 (Uncharacterized protein); CP533_0584 (Cytochrome b-c1 complex subunit 7); CP533_3975 (Uncharacterized protein); CP533_2278 (Cytochrome c domain-containing protein); CP533_5497 (Uncharacterized protein); CP533_0613 (Cytochrome c oxidase subunit); CP533_5874 (Uncharacterized protein); CP533_2168 (Cytochrome b-c1 complex subunit Rieske, mitochondrial); CP533_5090 (Uncharacterized protein); CP533_2463 (Uncharacterized protein)
Mitochondrial electron transport, ubiquinol to cytochrome c: CP533_3046 (Uncharacterized protein); CP533_0584 (Cytochrome b-c1 complex subunit 7); CP533_2278 (Cytochrome c domain-containing protein); CP533_5497 (Uncharacterized protein); CP533_5874 (Uncharacterized protein); CP533_2168 (Cytochrome b-c1 complex subunit Rieske, mitochondrial)
Mitochondrial respiratory chain complex IV: CP533_6276 (Uncharacterized protein); CP533_3975 (Uncharacterized protein); CP533_0613 (Cytochrome c oxidase subunit); CP533_5090 (Uncharacterized protein); CP533_2463 (Uncharacterized protein)
Copper chaperone activity, and Heme a metabolic process: CP533_0358 (Protoheme IX farnesyltransferase, mitochondrial); CP533_2303 (Uncharacterized protein); CP533_4492 (Uncharacterized protein); CP533_1205 (Uncharacterized protein); CP533_3497 (Uncharacterized protein)
Chitinase Cts1-like, and Beta-hexosaminidase: CP533_3053 (Putative chitinase); CP533_3726 (Putative chitinase); CP533_5615 (Putative chitinase); CP533_3245 (Beta-hexosaminidase); CP533_4512 (Glyco_hydro_3 domain-containing protein)
Proton-transporting two-sector ATPase complex, and Proton-transporting two-sector ATPase complex assembly: CP533_0898 (Uncharacterized protein); CP533_0349 (Uncharacterized protein); CP533_4842 (Uncharacterized protein); CP533_1573 (Amidohydro-rel domain-containing protein); CP533_6881 (Uncharacterized protein); CP533_6883 (Potassium transport protein); CP533_4138 (V-type proton ATPase subunit C); CP533_4932 (V-type proton ATPase subunit H); CP533_0742 (V-type proton ATPase subunit); CP533_6006 (Saposin B-type domain-containing protein); CP533_5598 (Uncharacterized protein); CP533_6667 (V-type proton ATPase proteolipid subunit); CP533_2577 (Plasma membrane ATPase); CP533_5678 (ATP-synt_C domain-containing protein); CP533_2787 (Uncharacterized protein); CP533_4789 (Uncharacterized protein); CP533_1392 (ATP synthase subunit beta); CP533_0774 (Mitochondrial inner membrane protease ATP23); CP533_5753 (Rav1p_C domain-containing protein); CP533_5044 (DHHA2 domain-containing protein); CP533_6547 (Uncharacterized protein); CP533_2650 (Uncharacterized protein); CP533_3835 (ATP-synt_DE_N domain-containing protein); VMA21 (Vacuolar ATPase assembly integral membrane protein VMA21); CP533_4273 (Uncharacterized protein); CP533_3488 (Uncharacterized protein); CP533_4241 (Uncharacterized protein); CP533_1834 (V-type proton ATPase subunit F); CP533_1900 (Uncharacterized protein); CP533_6566 (Uncharacterized protein); CP533_6636 (Uncharacterized protein); CP533_3479 (Uncharacterized protein); CP533_3870 (Uncharacterized protein); CP533_5945 (ATP synthase subunit gamma); CP533_3193 (V-type proton ATPase subunit a); CP533_6402 (Uncharacterized protein); CP533_6753 (V-type proton ATPase proteolipid subunit); CP533_1195 (V-type proton ATPase subunit G); CP533_5784 (Uncharacterized protein); CP533_5223 (Uncharacterized protein); CP533_2390 (Uncharacterized protein); CP533_5862 (Uncharacterized protein); CP533_1592 (Uncharacterized protein); CP533_1215 (Uncharacterized protein)
Proton-transporting two-sector ATPase complex, and Pyrophosphate hydrolysis: CP533_0898 (Uncharacterized protein); CP533_0349 (Uncharacterized protein); CP533_4842 (Uncharacterized protein); CP533_1573 (Amidohydro-rel domain-containing protein); CP533_6883 (Potassium transport protein); CP533_4138 (V-type proton ATPase subunit C); CP533_4932 (V-type proton ATPase subunit H); CP533_0742 (V-type proton ATPase subunit); CP533_6006 (Saposin B-type domain-containing protein); CP533_5598 (Uncharacterized protein); CP533_6667 (V-type proton ATPase proteolipid subunit); CP533_2577 (Plasma membrane ATPase); CP533_5678 (ATP-synt_C domain-containing protein); CP533_2787 (Uncharacterized protein); CP533_4789 (Uncharacterized protein); CP533_1392 (ATP synthase subunit beta); CP533_5044 (DHHA2 domain-containing protein); CP533_6547 (Uncharacterized protein); CP533_2650 (Uncharacterized protein); CP533_3835 (ATP-synt_DE_N domain-containing protein); VMA21 (Vacuolar ATPase assembly integral membrane protein VMA21); CP533_4273 (Uncharacterized protein); CP533_3488 (Uncharacterized protein); CP533_4241 (Uncharacterized protein); CP533_1834 (V-type proton ATPase subunit F); CP533_1900 (Uncharacterized protein); CP533_6566 (Uncharacterized protein); CP533_6636 (Uncharacterized protein); CP533_3870 (Uncharacterized protein); CP533_5945 (ATP synthase subunit gamma); CP533_3193 (V-type proton ATPase subunit a); CP533_6753 (V-type proton ATPase proteolipid subunit); CP533_1195 (V-type proton ATPase subunit G); CP533_5784 (Uncharacterized protein); CP533_5223 (Uncharacterized protein); CP533_2390 (Uncharacterized protein)
Proton-transporting ATP synthase complex, and JmjN domain: CP533_0349 (Uncharacterized protein); CP533_4842 (Uncharacterized protein); CP533_5598 (Uncharacterized protein); CP533_2577 (Plasma membrane ATPase); CP533_5678 (ATP-synt_C domain-containing protein); CP533_4789 (Uncharacterized protein); CP533_1392 (ATP synthase subunit beta); CP533_2650 (Uncharacterized protein); CP533_3835 (ATP-synt_DE_N domain-containing protein); CP533_4273 (Uncharacterized protein); CP533_3488 (Uncharacterized protein); CP533_4241 (Uncharacterized protein); CP533_6566 (Uncharacterized protein); CP533_6636 (Uncharacterized protein); CP533_3870 (Uncharacterized protein); CP533_5945 (ATP synthase subunit gamma); CP533_5223 (Uncharacterized protein)
Proton-transporting ATP synthase complex: CP533_0349 (Uncharacterized protein); CP533_4842 (Uncharacterized protein); CP533_5678 (ATP-synt_C domain-containing protein); CP533_1392 (ATP synthase subunit beta); CP533_2650 (Uncharacterized protein); CP533_3835 (ATP-synt_DE_N domain-containing protein); CP533_4273 (Uncharacterized protein); CP533_4241 (Uncharacterized protein); CP533_6636 (Uncharacterized protein); CP533_3870 (Uncharacterized protein); CP533_5945 (ATP synthase subunit gamma); CP533_5223 (Uncharacterized protein)
Proton-transporting ATP synthase complex: CP533_5678 (ATP-synt_C domain-containing protein); CP533_1392 (ATP synthase subunit beta); CP533_3835 (ATP-synt_DE_N domain-containing protein); CP533_4241 (Uncharacterized protein); CP533_6636 (Uncharacterized protein); CP533_3870 (Uncharacterized protein)
Insulin receptor recycling: CP533_0898 (Uncharacterized protein); CP533_1573 (Amidohydro-rel domain-containing protein); CP533_4138 (V-type proton ATPase subunit C); CP533_4932 (V-type proton ATPase subunit H); CP533_0742 (V-type proton ATPase subunit); CP533_6006 (Saposin B-type domain-containing protein); CP533_6667 (V-type proton ATPase proteolipid subunit); CP533_2787 (Uncharacterized protein); VMA21 (Vacuolar ATPase assembly integral membrane protein VMA21); CP533_1834 (V-type proton ATPase subunit F); CP533_1900 (Uncharacterized protein); CP533_3193 (V-type proton ATPase subunit a); CP533_6753 (V-type proton ATPase proteolipid subunit); CP533_1195 (V-type proton ATPase subunit G); CP533_5784 (Uncharacterized protein); CP533_2390 (Uncharacterized protein)
Mixed, incl. Ubiquitin-conjugating enzyme E2, and Beta-glucanase activity: CP533_0421 (UBIQUITIN_CONJUGAT_2 domain-containing protein); CP533_4800 (NEDD8-activating enzyme E1 regulatory subunit); CP533_2971 (Uncharacterized protein); CP533_3096 (UBIQUITIN_CONJUGAT_2 domain-containing protein); CP533_1078 (UBIQUITIN_CONJUGAT_2 domain-containing protein); CP533_4367 (TGc domain-containing protein); CP533_6672 (Uncharacterized protein); CP533_1318 (ThiF domain-containing protein); CP533_4473 (UBIQUITIN_CONJUGAT_2 domain-containing protein); CP533_1570 (UBIQUITIN_CONJUGAT_2 domain-containing protein); CP533_4442 (UBIQUITIN_CONJUGAT_2 domain-containing protein); CP533_0814 (Uncharacterized protein); CP533_5709 (GH16 domain-containing protein); CP533_6242 (Ubiquitin-like domain-containing protein); CP533_4717 (HECT domain-containing protein); CP533_3116 (BZIP domain-containing protein); CP533_5533 (AB hydrolase-1 domain-containing protein); CP533_3117 (UBIQUITIN_CONJUGAT_2 domain-containing protein); CP533_4900 (AN1-type domain-containing protein); CP533_4083 (Uncharacterized protein); CP533_6495 (Uncharacterized protein); CP533_4412 (GH16 domain-containing protein); CP533_2331 (UBIQUITIN_CONJUGAT_2 domain-containing protein); CP533_5970 (UBIQUITIN_CONJUGAT_2 domain-containing protein); CP533_6326 (UBIQUITIN_CONJUGAT_2 domain-containing protein); CP533_2058 (OTU domain-containing protein); CP533_3684 (RBR-type E3 ubiquitin transferase); CP533_6030 (Uncharacterized protein); CP533_5316 (ANK_REP_REGION domain-containing protein); CP533_6374 (Ubiquitin-like domain-containing protein); CP533_2864 (E2_bind domain-containing protein); CP533_4511 (RING-type domain-containing protein); CP533_4853 (GH16 domain-containing protein); CP533_5915 (UBIQUITIN_CONJUGAT_2 domain-containing protein); CP533_1808 (Uncharacterized protein); CP533_6741 (HTH CENPB-type domain-containing protein); CP533_4331 (Ubiquitin-activating enzyme E1-like); CP533_0276 (HECT domain-containing protein); CP533_5289 (Uncharacterized protein); CP533_5308 (UBIQUITIN_CONJUGAT_2 domain-containing protein); CP533_2179 (Uncharacterized protein); CP533_5929 (UBIQUITIN_CONJUGAT_2 domain-containing protein)
Proton-transporting V-type ATPase complex: CP533_0898 (Uncharacterized protein); CP533_4138 (V-type proton ATPase subunit C); CP533_4932 (V-type proton ATPase subunit H); CP533_0742 (V-type proton ATPase subunit); CP533_6006 (Saposin B-type domain-containing protein); CP533_6667 (V-type proton ATPase proteolipid subunit); CP533_1834 (V-type proton ATPase subunit F); CP533_1900 (Uncharacterized protein); CP533_3193 (V-type proton ATPase subunit a); CP533_1195 (V-type proton ATPase subunit G); CP533_2390 (Uncharacterized protein)
